One subsystem of EMBL GEMs Streptosporangium subroseum CGMCC 4 2132, a genome-scale metabolic model of Streptosporangium subroseum CGMCC 4 2132: 4 reactions and 3 genes.
The model file names no subsystems; reactions are grouped by the subsystem or pathway that their identifiers have in BiGG, VMH, KEGG or MetaCyc, so a group may be only a fragment of its pathway.

1. Alpha-N-arabinofuranosidase
   2 H2O + Alpha-L-Arabinan (3 subunits) -> 3 L-Arabinose  (extracellular space)
   Genes: WP_089207350.1

2. Ribitol transport in via proton symporter
   H+ [extracellular space] + Ribitol [extracellular space] -> H+ [cytosol] + Ribitol [cytosol]

3. Ribitol dehydrogenase, EC 1.1.1.56
   NAD+ + Ribitol <-> H+ + NADH + D-Ribulose  (cytosol)
   Genes: WP_089212237.1

4. RBK Dr, EC 2.7.1.16, 2.7.1.47
   ATP + D-Ribulose -> ADP + H+ + D-Ribulose 5-phosphate  (cytosol)
   Genes: WP_089210001.1

Genes: WP_089207350.1, WP_089210001.1, WP_089212237.1

Subsystem: Pentose and glucuronate interconversions